MapMan bin: Cellular respiration > tricarboxylic acid cycle > succinyl-CoA ligase heterodimer > subunit alpha
Species: Oryza brachyantha
Database: MapMan bin assignment (PLAZA 5.0)
Identifier: 2.3.5.1
Parent bin: Cellular respiration > tricarboxylic acid cycle > succinyl-CoA ligase heterodimer

Genes assigned to this bin (1):
- OB07G25610
